Peptidoglycan recycling in Streptomyces silvensis

Class: Cell wall biogenesis. Proteins placed by automatic annotation (unreviewed entries).

Member: anhydro-N-acetylmuramic acid kinase (EC 2.7.1.170). Genes: anmK (AT728_35885, A0A0W7WUT0)
  1,6-anhydro-N-acetyl-beta-muramate + ATP + H2O = N-acetyl-D-muramate 6-phosphate + ADP + H(+) [RHEA:24952]
